Organism: Candidatus Uabimicrobium amorphum SRT547, genome GCF_009002475.1 (Planctomycetota); 21 of 26 orthologous groups of one pathway present.

- AlaS, Alanyl-tRNA synthetase (COG0013; EC 6.1.1.7): UABAM_RS31450 (WP_151971999.1, 881 aa)
  tRNA(Ala) + L-alanine + ATP = L-alanyl-tRNA(Ala) + AMP + diphosphate
- AsnS, Aspartyl/asparaginyl-tRNA synthetase (COG0017; EC 6.1.1.22): UABAM_RS28705 (WP_151971429.1, 462 aa), UABAM_RS33850 (WP_151966167.1, 954 aa)
  tRNA(Asn) + L-asparagine + ATP = L-asparaginyl-tRNA(Asn) + AMP + diphosphate + H(+)
- ArgS, Arginyl-tRNA synthetase (COG0018; EC 6.1.1.19): UABAM_RS12050 (WP_151968256.1, 663 aa)
  tRNA(Arg) + L-arginine + ATP = L-arginyl-tRNA(Arg) + AMP + diphosphate
- AspS, Aspartyl-tRNA synthetase (COG0173; EC 6.1.1.12): UABAM_RS17310 (WP_151969268.1, 593 aa)
  tRNA(Asp) + L-aspartate + ATP = L-aspartyl-tRNA(Asp) + AMP + diphosphate
- CysS, Cysteinyl-tRNA synthetase (COG0215; EC 6.1.1.16): UABAM_RS23665 (WP_151970470.1, 487 aa)
  tRNA(Cys) + L-cysteine + ATP = L-cysteinyl-tRNA(Cys) + AMP + diphosphate
- GatA, Asp-tRNAAsn/Glu-tRNAGln amidotransferase A subunit or related amidase (COG0154; EC 6.3.5.7): UABAM_RS14795 (WP_151968781.1, 524 aa), UABAM_RS24280 (WP_261343906.1, 492 aa), UABAM_RS26395 (WP_151970985.1, 487 aa), UABAM_RS32055 (WP_151972230.1, 468 aa), UABAM_RS33850 (WP_151966167.1, 954 aa)
  L-glutamyl-tRNA(Gln) + L-glutamine + ATP + H2O = L-glutaminyl-tRNA(Gln) + L-glutamate + ADP + phosphate + H(+)
- GatB, Asp-tRNAAsn/Glu-tRNAGln amidotransferase B subunit (COG0064): UABAM_RS01220 (WP_229759345.1, 581 aa)
- GRS1, Glycyl-tRNA synthetase (COG0423; EC 6.1.1.14): UABAM_RS23830 (WP_151970501.1, 520 aa)
  tRNA(Gly) + glycine + ATP = glycyl-tRNA(Gly) + AMP + diphosphate
- HisS, Histidyl-tRNA synthetase (COG0124; EC 6.1.1.21): UABAM_RS01315 (WP_151966184.1, 498 aa)
  tRNA(His) + L-histidine + ATP = L-histidyl-tRNA(His) + AMP + diphosphate + H(+)
- IleS, Isoleucyl-tRNA synthetase (COG0060; EC 6.1.1.5): UABAM_RS06925 (WP_151967271.1, 902 aa), UABAM_RS10705 (WP_151967995.1, 1044 aa)
  tRNA(Ile) + L-isoleucine + ATP = L-isoleucyl-tRNA(Ile) + AMP + diphosphate
- LeuS, Leucyl-tRNA synthetase (COG0495; EC 6.1.1.4): UABAM_RS07725 (WP_151967422.1, 862 aa)
  tRNA(Leu) + L-leucine + ATP = L-leucyl-tRNA(Leu) + AMP + diphosphate
- LysU, Lysyl-tRNA synthetase (class II) (COG1190; EC 6.1.1.6): UABAM_RS12685 (WP_151968377.1, 516 aa)
  tRNA(Lys) + L-lysine + ATP = L-lysyl-tRNA(Lys) + AMP + diphosphate
- MetG, Methionyl-tRNA synthetase (COG0143; EC 6.1.1.10): UABAM_RS12700 (WP_151968380.1, 689 aa), UABAM_RS27955 (WP_151971289.1, 640 aa)
  tRNA(Met) + L-methionine + ATP = L-methionyl-tRNA(Met) + AMP + diphosphate
- PheS, Phenylalanyl-tRNA synthetase alpha subunit (COG0016; EC 6.1.1.20): UABAM_RS07095 (WP_151967303.1, 508 aa)
  tRNA(Phe) + L-phenylalanine + ATP = L-phenylalanyl-tRNA(Phe) + AMP + diphosphate + H(+)
- PheT, Phenylalanyl-tRNA synthetase beta subunit (COG0072; EC 6.1.1.20): UABAM_RS07090 (WP_151967302.1, 597 aa)
  tRNA(Phe) + L-phenylalanine + ATP = L-phenylalanyl-tRNA(Phe) + AMP + diphosphate + H(+)
- ProS, Prolyl-tRNA synthetase (COG0442; EC 6.1.1.15): UABAM_RS22045 (WP_261343902.1, 503 aa)
  tRNA(Pro) + L-proline + ATP = L-prolyl-tRNA(Pro) + AMP + diphosphate
- SerS, Seryl-tRNA synthetase (COG0172; EC 6.1.1.11): UABAM_RS00490 (WP_151966027.1, 419 aa), UABAM_RS20055 (WP_151969779.1, 459 aa)
  (1) tRNA(Ser) + L-serine + ATP = L-seryl-tRNA(Ser) + AMP + diphosphate + H(+). (2) tRNA(Sec) + L-serine + ATP = L-seryl-tRNA(Sec) + AMP + diphosphate + H(+)
- TrpS, Tryptophanyl-tRNA synthetase (COG0180; EC 6.1.1.2): UABAM_RS11350 (WP_151968120.1, 356 aa)
  tRNA(Trp) + L-tryptophan + ATP = L-tryptophyl-tRNA(Trp) + AMP + diphosphate + H(+)
- TyrS, Tyrosyl-tRNA synthetase (COG0162; EC 6.1.1.1): UABAM_RS10720 (WP_151967998.1, 416 aa)
  tRNA(Tyr) + L-tyrosine + ATP = L-tyrosyl-tRNA(Tyr) + AMP + diphosphate + H(+)
- ThrS, Threonyl-tRNA synthetase (COG0441; EC 6.1.1.3): UABAM_RS05595 (WP_151967017.1, 607 aa), UABAM_RS23635 (WP_151970464.1, 604 aa)
  tRNA(Thr) + L-threonine + ATP = L-threonyl-tRNA(Thr) + AMP + diphosphate + H(+)
- ValS, Valyl-tRNA synthetase (COG0525; EC 6.1.1.9): UABAM_RS15485 (WP_151968914.1, 947 aa)
  tRNA(Val) + L-valine + ATP = L-valyl-tRNA(Val) + AMP + diphosphate
Not found in this genome: GatC (COG0721), GlyS (COG0751), GlyQ (COG0752), LysS (COG1384), SepRS (COG2024)

Pathway or system: Aminoacyl-tRNA synthetases.
